Pantothenate and CoA biosynthesis - Flammeovirga yaeyamensis
KEGG pathway fya00770
Organism: Flammeovirga yaeyamensis (Prokaryotes > Bacteria > Bacteroidota > Flammeovirga)
The steps and any description are KEGG's general ones. This genome's genes are matched to them by orthology.
Class: Metabolism > Metabolism of cofactors and vitamins

Coenzyme A biosynthesis, pantothenate => CoA (module M00120, complete in this genome)
(1) Pantothenate => D-4'-Phosphopantothenate. ATP + Pantothenate <=> ADP + D-4'-Phosphopantothenate (R03018, EC 2.7.1.33). Catalysed by type III pantothenate kinase: KMW28_04090.
(2) D-4'-Phosphopantothenate => (R)-4'-Phosphopantothenoyl-L-cysteine. CTP + D-4'-Phosphopantothenate + L-Cysteine <=> CMP + Diphosphate + (R)-4'-Phosphopantothenoyl-L-cysteine (R04231, EC 6.3.2.5). Catalysed by phosphopantothenoylcysteine decarboxylase / phosphopantothenate---cysteine ligase: coaBC (KMW28_14405).
(3) (R)-4'-Phosphopantothenoyl-L-cysteine => Pantetheine 4'-phosphate. (R)-4'-Phosphopantothenoyl-L-cysteine <=> Pantetheine 4'-phosphate + CO2 (R03269, EC 4.1.1.36). Catalysed by phosphopantothenoylcysteine decarboxylase / phosphopantothenate---cysteine ligase: coaBC.
(4) Pantetheine 4'-phosphate <=> Dephospho-CoA. ATP + Pantetheine 4'-phosphate <=> Diphosphate + Dephospho-CoA (R03035, EC 2.7.7.3). Catalysed by pantetheine-phosphate adenylyltransferase: coaD (KMW28_16625).
(5) Dephospho-CoA => CoA. ATP + Dephospho-CoA <=> ADP + CoA (R00130, EC 2.7.1.24). Catalysed by dephospho-CoA kinase: coaE (KMW28_00470).

Pantothenate biosynthesis, valine/L-aspartate => pantothenate (module M00119, partly present)
(1) L-Valine <=> 3-Methyl-2-oxobutanoic acid. L-Valine + 2-Oxoglutarate <=> 3-Methyl-2-oxobutanoic acid + L-Glutamate (R01214, EC 2.6.1.42). Catalysed by branched-chain amino acid aminotransferase: KMW28_06990, ilvE (KMW28_15790), KMW28_17760.
(2) 3-Methyl-2-oxobutanoic acid => 2-Dehydropantoate. 5,10-Methylenetetrahydrofolate + 3-Methyl-2-oxobutanoic acid + H2O <=> Tetrahydrofolate + 2-Dehydropantoate (R01226, EC 2.1.2.11). Catalysed by 3-methyl-2-oxobutanoate hydroxymethyltransferase: panB (KMW28_00050).
(3) 2-Dehydropantoate <=> (R)-Pantoate. Reaction R02472. No gene is listed for this step.
(4) New starting compound: L-Aspartate => beta-Alanine. L-Aspartate <=> beta-Alanine + CO2 (R00489, EC 4.1.1.11). Catalysed by aspartate 1-decarboxylase: KMW28_07870; tyrosine decarboxylase / aspartate 1-decarboxylase: KMW28_22245.
(5) (R)-Pantoate + beta-Alanine => Pantothenate. ATP + (R)-Pantoate + beta-Alanine <=> AMP + Diphosphate + Pantothenate (R02473, EC 6.3.2.1). Catalysed by pantoate--beta-alanine ligase: panC (KMW28_09250).

Further reactions
3-Aminopropanal => beta-Alanine. 3-Aminopropanal + NAD+ + H2O <=> beta-Alanine + NADH + H+ (R00904, EC 1.2.1.3). Catalysed by aldehyde dehydrogenase (NAD+): KMW28_00350, KMW28_04380, KMW28_08800.
CoA + Apo-[acyl-carrier protein] => Acyl-carrier protein + Adenosine 3',5'-bisphosphate. CoA + Apo-[acyl-carrier protein] <=> Adenosine 3',5'-bisphosphate + Acyl-carrier protein (R01625, EC 2.7.8.-). Catalysed by 4'-phosphopantetheinyl transferase: KMW28_07140, KMW28_11685, KMW28_16080.
Acyl-carrier protein => Pantetheine 4'-phosphate + Apo-[acyl-carrier protein]. Acyl-carrier protein + H2O <=> Pantetheine 4'-phosphate + Apo-[acyl-carrier protein] (R01623, EC 3.1.4.14). Catalysed by acyl carrier protein phosphodiesterase: KMW28_08575.
Pyruvate => (S)-2-Acetolactate. (S)-2-Acetolactate + CO2 <=> 2 Pyruvate (R00226, EC 2.2.1.6). Catalysed by acetolactate synthase I/II/III large subunit: ilvB (KMW28_15780); acetolactate synthase I/III small subunit: ilvN (KMW28_15775).
(S)-2-Acetolactate => (R)-2,3-Dihydroxy-3-methylbutanoate. (R)-2,3-Dihydroxy-3-methylbutanoate + NADP+ <=> (S)-2-Acetolactate + NADPH + H+ (R04439, EC 1.1.1.86). Catalysed by ketol-acid reductoisomerase: ilvC (KMW28_09395).
(R)-2,3-Dihydroxy-3-methylbutanoate => 3-Methyl-2-oxobutanoic acid. (R)-2,3-Dihydroxy-3-methylbutanoate <=> 3-Methyl-2-oxobutanoic acid + H2O (R04441, EC 4.2.1.9). Catalysed by dihydroxy-acid dehydratase: ilvD (KMW28_15785).
3-Ureidopropionate => beta-Alanine. 3-Ureidopropionate + H2O <=> beta-Alanine + CO2 + Ammonia (R00905, EC 3.5.1.6). Catalysed by beta-ureidopropionase / N-carbamoyl-L-amino-acid hydrolase: KMW28_08810.
Pantetheine => Pantetheine 4'-phosphate. ATP + Pantetheine <=> ADP + Pantetheine 4'-phosphate (R02971, EC 2.7.1.33). Catalysed by type III pantothenate kinase: KMW28_04090.
N-((R)-Pantothenoyl)-L-cysteine => (R)-4'-Phosphopantothenoyl-L-cysteine. ATP + N-((R)-Pantothenoyl)-L-cysteine <=> ADP + (R)-4'-Phosphopantothenoyl-L-cysteine (R04391, EC 2.7.1.33). Catalysed by type III pantothenate kinase: KMW28_04090.

Modules complete in this genome
Valine/isoleucine biosynthesis, pyruvate => valine / 2-oxobutanoate => isoleucine (M00019)
Coenzyme A biosynthesis, pantothenate => CoA (M00120)
